Organism: Olea europaea
Source: MapMan bin assignment (PLAZA 5.0)

Genes assigned to this bin (1):
- Oeu024341.2

MapMan bin: RNA processing > organelle machinery > ribonuclease activities > exoribonuclease (RNase R)
Identifier: 16.11.1.2
Parent bin: RNA processing > organelle machinery > ribonuclease activities
